Pathway: RNA degradation - Gibbsiella quercinecans
KEGG pathway gqu03018
Organism: Gibbsiella quercinecans (Prokaryotes > Bacteria > Enterobacteria > Gibbsiella)
Projected from a reference pathway through KEGG orthologs, so not all of it need apply to this organism.
Class: Genetic Information Processing > Folding, sorting and degradation

Genes:
- AWC35_09530: permease [K00850; EC 2.7.1.11]
- AWC35_12090: ATP-dependent 6-phosphofructokinase [K00850; EC 2.7.1.11]
- AWC35_18425: RNA degradosome polyphosphate kinase [K00937; EC 2.7.4.1]
- AWC35_09150: polyribonucleotide nucleotidyltransferase [K00962; EC 2.7.7.8]
- pcnB (AWC35_16015): poly(A) polymerase I [K00970; EC 2.7.7.19]
- eno (AWC35_08360): enolase [K01689; EC 4.2.1.11]
- rho (AWC35_10785): transcription termination factor Rho [K03628]
- AWC35_10615: ATP-dependent DNA helicase RecQ [K03654; EC 5.6.2.4]
- hfq (AWC35_09425): RNA chaperone Hfq [K03666]
- AWC35_10795: ATP-dependent RNA helicase RhlB [K03732; EC 5.6.2.7]
- dnaK (AWC35_08805): molecular chaperone DnaK [K04043]
- groEL (AWC35_09720): molecular chaperone GroEL [K04077; EC 5.6.1.7]
- AWC35_09140: DEAD/DEAH box helicase [K05592; EC 5.6.2.7]
- rne (AWC35_01120): ribonuclease E [K08300; EC 3.1.26.12]
- AWC35_05045: ATP-dependent RNA helicase RhlE [K11927; EC 5.6.2.7]
- AWC35_09390: exoribonuclease R [K12573; EC 3.1.13.1]
